MapMan bin: RNA processing > RNA surveillance > exosome complex > associated co-factor activities > RNA degradation surveillance factor (SOP1)
Species: Medicago truncatula
Database: MapMan bin assignment (PLAZA 5.0)
Identifier: 16.4.1.2.4
Parent bin: RNA processing > RNA surveillance > exosome complex > associated co-factor activities

Genes assigned to this bin (1):
- Medtr1g029710
